Nucleotide excision repair - Campylobacter jejuni subsp. jejuni NCTC 11168 = ATCC 700819
KEGG pathway cje03420
Organism: Campylobacter jejuni subsp. jejuni NCTC 11168 = ATCC 700819 (Prokaryotes > Bacteria > Campylobacterota > Campylobacter)
Projected from a reference pathway through KEGG orthologs, so not all of it need apply to this organism.
Class: Genetic Information Processing > Replication and repair

[Genes]
ligA (Cj0586): DNA ligase (NAD+) [K01972; EC 6.5.1.2]
Cj0777: ATP-dependent DNA helicase [K03657; EC 5.6.2.4]
Cj1101: ATP-dependent DNA helicase [K03657; EC 5.6.2.4]
uvrA (Cj0342c): excinuclease ABC subunit A [K03701]
uvrB (Cj0680c): excinuclease ABC subunit B [K03702]
uvrC (Cj1246c): excinuclease ABC subunit C [K03703]
mfd (Cj1085c): transcription-repair coupling factor (superfamily II helicase) [K03723; EC 5.6.2.4]
